One subsystem of Flavobacterium_frigidarium_S25_bc21_testmultiplegenomes (TheMEMOLab/SalmonMicrobialGenomeAtlas_SMGA), a genome-scale metabolic model of Flavobacterium frigidarium: 8 reactions and 6 genes.
The model file names no subsystems; reactions are grouped by the subsystem or pathway that their identifiers have in BiGG, VMH, KEGG or MetaCyc, so a group may be only a fragment of its pathway.

1. 5 6 7 8 tetrahydrofolate NADP plus oxidoreductase, EC 1.5.1.3
   NADP+ + 5,6,7,8-Tetrahydrofolate ⇌ H+ + NADPH + 7,8-Dihydrofolate  (cytosol)
   Genes: Flavobacterium_frigidarium_S25_bc21__testmultiplegenomes.RAST.CDS.1255

2. dihydrofolate NADP plus oxidoreductase, EC 1.5.1.3
   NADP+ + 7,8-Dihydrofolate ⇌ H+ + NADPH + Folate  (cytosol)
   Genes: Flavobacterium_frigidarium_S25_bc21__testmultiplegenomes.RAST.CDS.1255

3. 5 methyltetrahydrofolate NADP plus oxidoreductase, EC 1.5.1.20
   NADP+ + 5-Methyltetrahydrofolate ⇌ H+ + NADPH + 5,10-Methylenetetrahydrofolate  (cytosol)
   Genes: Flavobacterium_frigidarium_S25_bc21__testmultiplegenomes.RAST.CDS.1221

4. 5 10 methylenetetrahydrofolate NADP plus oxidoreductase, EC 1.5.1.5
   NADP+ + 5,10-Methylenetetrahydrofolate ⇌ NADPH + 5,10-Methenyltetrahydrofolate  (cytosol)
   Genes: Flavobacterium_frigidarium_S25_bc21__testmultiplegenomes.RAST.CDS.1010

5. 5 10 Methenyltetrahydrofolate 5 hydrolase decyclizing, EC 3.5.4.9
   H2O + 5,10-Methenyltetrahydrofolate ⇌ H+ + 10-Formyltetrahydrofolate  (cytosol)
   Genes: Flavobacterium_frigidarium_S25_bc21__testmultiplegenomes.RAST.CDS.1010

6. S Aminomethyldihydrolipoylprotein 6S tetrahydrofolate aminomethyltransferase ammonia forming, EC 2.1.2.10
   H2O + 5,10-Methenyltetrahydrofolate ⇌ H+ + 5-Formyltetrahydrofolate  (cytosol)
   Genes: Flavobacterium_frigidarium_S25_bc21__testmultiplegenomes.RAST.CDS.387

7. 5 Formyltetrahydrofolate cyclo ligase ADP forming, EC 6.3.3.2
   ATP + 5-Formyltetrahydrofolate → ADP + Phosphate + 5,10-Methenyltetrahydrofolate  (cytosol)
   Genes: Flavobacterium_frigidarium_S25_bc21__testmultiplegenomes.RAST.CDS.1842

8. R04326, EC 2.1.2.2
   2 H+ + 5,6,7,8-Tetrahydrofolate + N2-Formyl-N1-(5-phospho-D-ribosyl)glycinamide ⇌ H2O + 5,10-Methenyltetrahydrofolate + N1-(5-Phospho-D-ribosyl)glycinamide  (cytosol)
   Genes: Flavobacterium_frigidarium_S25_bc21__testmultiplegenomes.RAST.CDS.1867

Subsystem: One carbon pool by folate